Organism: Vibrio viridaestus. Proteins placed by automatic annotation (unreviewed entries).

Sub-pathway: AMP from IMP
Step 1 of 2: adenylosuccinate synthase (EC 6.3.4.4). Genes: purA (EES38_18675, A0A3N9U1C5)
  IMP + L-aspartate + GTP = N(6)-(1,2-dicarboxyethyl)-AMP + GDP + phosphate + 2 H(+) [RHEA:15753]
Step 2 of 2: adenylosuccinate lyase (EC 4.3.2.2). Genes: EES38_16560 (A0A3N9TCT7)
  N(6)-(1,2-dicarboxyethyl)-AMP = fumarate + AMP [RHEA:16853]
  (2S)-2-[5-amino-1-(5-phospho-beta-D-ribosyl)imidazole-4-carboxamido]succinate = 5-amino-1-(5-phospho-beta-D-ribosyl)imidazole-4-carboxamide + fumarate [RHEA:23920]

Pathway: AMP biosynthesis via de novo pathway (purine metabolism) in Vibrio viridaestus.
